1,4-dihydroxy-2-naphthoate biosynthesis in Thermosynechococcus vestitus BP-1

Class: Quinol/quinone metabolism. Proteins placed by automatic annotation (unreviewed entries).

Sub-pathway: 1,4-dihydroxy-2-naphthoate from chorismate
Step 6 of 7: 1,4-dihydroxy-2-naphthoyl-CoA synthase (EC 4.1.3.36). Genes: menB (Q8DG66)
  2-succinylbenzoyl-CoA + H(+) = 1,4-dihydroxy-2-naphthoyl-CoA + H2O [RHEA:26562]
